Glycerol degradation via glycerol kinase pathway in Achromobacter arsenitoxydans SY8

Class: Polyol metabolism. Proteins placed by automatic annotation (unreviewed entries).

Sub-pathway: sn-glycerol 3-phosphate from glycerol
Step 1 of 1: glycerol kinase (EC 2.7.1.30). Genes: glpK (KYC_19294, H0FAQ2)
  glycerol + ATP = sn-glycerol 3-phosphate + ADP + H(+) [RHEA:21644]
